Oxidative phosphorylation - Kwoniella shandongensis
KEGG pathway ksn00190
Organism: Kwoniella shandongensis (Eukaryotes > Fungi > Basidiomycetes > Tremellomycetes)
Genes are placed on KEGG's reference pathway by orthology. The organism may not use every step.
Only part of this genome's gene assignments is listed here.
Class: Metabolism > Energy metabolism

Reactions:
  Succinate + Quinone => Fumarate + Hydroquinone. Quinone + Succinate <=> Hydroquinone + Fumarate (R02164, EC 1.3.5.1). Catalysed by succinate dehydrogenase (ubiquinone) flavoprotein subunit: CI109_104011 (43589402); succinate dehydrogenase (ubiquinone) iron-sulfur subunit: CI109_104822 (43591488); succinate dehydrogenase (ubiquinone) cytochrome b560 subunit: CI109_101620 (43586556); succinate dehydrogenase (ubiquinone) membrane anchor subunit: CI109_100141 (43592122).
  Ubiquinone + NADH + H+ => Ubiquinol + NAD+. Ubiquinone + NADH + H+ + 4 H+ <=> Ubiquinol + NAD+ + 4 H+ (R11945, EC 7.1.1.2). Catalysed by NADH dehydrogenase (ubiquinone) Fe-S protein 1: CI109_100196 (43591086); NADH dehydrogenase (ubiquinone) Fe-S protein 2: CI109_100991 (43586759); NADH dehydrogenase (ubiquinone) Fe-S protein 3: CI109_105507 (43587528); NADH dehydrogenase (ubiquinone) Fe-S protein 7: CI109_104787 (43592163); NADH dehydrogenase (ubiquinone) Fe-S protein 8: CI109_104871 (43591881); NADH dehydrogenase (ubiquinone) flavoprotein 1: CI109_103053 (43585545); NADH dehydrogenase (ubiquinone) flavoprotein 2: CI109_100876 (43591420).
  Ubiquinone + Succinate <=> Ubiquinol + Fumarate (R13223, EC 1.3.5.1). Catalysed by succinate dehydrogenase (ubiquinone) flavoprotein subunit: CI109_104011; succinate dehydrogenase (ubiquinone) iron-sulfur subunit: CI109_104822.

Other genes on the map:
  CI109_104658 (43590121): ubiquinol-cytochrome c reductase iron-sulfur subunit [K00411; EC 7.1.1.8]
  CI109_105823 (43588460): ubiquinol-cytochrome c reductase cytochrome c1 subunit [K00413]
  CI109_101569 (43586600): ubiquinol-cytochrome c reductase core subunit 2 [K00415]
  CI109_105555 (43587572): ubiquinol-cytochrome c reductase subunit 6 [K00416]
  CI109_105329 (43592636): ubiquinol-cytochrome c reductase subunit 8 [K00418]
  CI109_104197 (43588191): ubiquinol-cytochrome c reductase subunit 10 [K00420]
  CI109_104497 (43592093): inorganic pyrophosphatase [K01507; EC 3.6.1.1]
  CI109_103205 (43585696): H+-transporting ATPase [K01535; EC 7.1.2.1]
  CI109_103820 (43585786): H+-transporting ATPase [K01535; EC 7.1.2.1]
  CI109_104733 (43592246): F-type H+-transporting ATP synthase subunit e [K01549]
  CI109_100732 (43592690): F-type H+-transporting ATPase subunit b [K02127]
  CI109_105645 (43587661): F-type H+-transporting ATPase subunit alpha [K02132]
  CI109_105855 (43591002): F-type H+-transporting ATPase subunit beta [K02133; EC 7.1.2.2]
  CI109_100111 (43592787): F-type H+-transporting ATPase subunit delta [K02134]
  CI109_106653 (43592507): F-type H+-transporting ATPase subunit epsilon [K02135]
  CI109_104517 (43592700): F-type H+-transporting ATPase subunit gamma [K02136]
  CI109_102926 (43585415): F-type H+-transporting ATPase subunit O [K02137]
  CI109_100556 (43588821): F-type H+-transporting ATPase subunit d [K02138]
  CI109_102569 (43591105): F-type H+-transporting ATPase subunit f [K02139]
  CI109_102586 (43590463): F-type H+-transporting ATPase subunit g [K02140]
  CI109_106632 (43592465): F-type H+-transporting ATPase subunit h [K02141]
  CI109_105207 (43587349): V-type H+-transporting ATPase subunit H [K02144]
  CI109_104794 (43592170): V-type H+-transporting ATPase subunit A [K02145; EC 7.1.2.2]
  CI109_107293 (43587877): V-type H+-transporting ATPase subunit d [K02146]
  CI109_100896 (43586664): V-type H+-transporting ATPase subunit C [K02148]
  CI109_103348 (43589726): V-type H+-transporting ATPase subunit D [K02149]
  CI109_101055 (43586824): V-type H+-transporting ATPase subunit E [K02150]
  CI109_105591 (43587608): V-type H+-transporting ATPase subunit F [K02151]
  CI109_105756 (43588394): V-type H+-transporting ATPase subunit G [K02152]
  CI109_101505 (43587202): V-type H+-transporting ATPase subunit e [K02153]
  CI109_102781 (43590195): V-type H+-transporting ATPase subunit a [K02154]
  CI109_106766 (43586279): V-type H+-transporting ATPase 16kDa proteolipid subunit [K02155]
  CI109_101629 (43586547): V-type H+-transporting ATPase 16kDa proteolipid subunit [K02155]
  CI109_100595 (43588781): cytochrome c oxidase assembly protein subunit 11 [K02258]
  CI109_105284 (43587427): heme a synthase [K02259; EC 1.17.99.9]
  CI109_101217 (43590757): cytochrome c oxidase assembly protein subunit 17 [K02260]
  CI109_106734 (43586311): cytochrome c oxidase subunit 4 [K02263]
  CI109_100440 (43587016): cytochrome c oxidase subunit 5a [K02264]
  CI109_101538 (43586631): cytochrome c oxidase subunit 5b [K02265]
  CI109_102533 (43591143): cytochrome c oxidase subunit 6a [K02266]
  CI109_105686 (43588324): cytochrome c oxidase subunit 6b [K02267]
  CI109_103107 (43585599): cytochrome c oxidase subunit 7c [K02272]
  CI109_106205 (43589107): V-type H+-transporting ATPase 21kDa proteolipid subunit [K03661]
  CI109_103690 (43585917): NADH:quinone reductase (non-electrogenic) [K03885; EC 1.6.5.9]
  CI109_105094 (43589604): NADH:quinone reductase (non-electrogenic) [K03885; EC 1.6.5.9]
  CI109_105360 (43592236): NADH dehydrogenase (ubiquinone) Fe-S protein 4 [K03937]
  CI109_107354 (43590015): NADH dehydrogenase (ubiquinone) Fe-S protein 5 [K03938]
  CI109_101292 (43590626): NADH dehydrogenase (ubiquinone) 1 alpha subcomplex subunit 2 [K03946]
  CI109_101870 (43592343): NADH dehydrogenase (ubiquinone) 1 alpha subcomplex subunit 4 [K03948]
  CI109_102067 (43591815): NADH dehydrogenase (ubiquinone) 1 alpha subcomplex subunit 5 [K03949]
  CI109_101062 (43586831): NADH dehydrogenase (ubiquinone) 1 alpha subcomplex subunit 6 [K03950]
  CI109_101601 (43586574): NADH dehydrogenase (ubiquinone) 1 alpha subcomplex subunit 8 [K03952]
  CI109_106639 (43592494): NADH dehydrogenase (ubiquinone) 1 alpha subcomplex subunit 9 [K03953]
  CI109_104088 (90829970): NADH dehydrogenase (ubiquinone) 1 beta subcomplex subunit 3 [K03959]
  CI109_102475 (43588504): NADH dehydrogenase (ubiquinone) 1 beta subcomplex subunit 7 [K03963]
  CI109_101675 (43586502): NADH dehydrogenase (ubiquinone) 1 beta subcomplex subunit 8 [K03964]
  CI109_104610 (43590073): NADH dehydrogenase (ubiquinone) 1 beta subcomplex subunit 9 [K03965]
  CI109_105197 (43587339): cytochrome c [K08738]
  CI109_103477 (43589917): NADH dehydrogenase (ubiquinone) 1 alpha subcomplex subunit 12 [K11352]
  CI109_104860 (43591446): NADH dehydrogenase (ubiquinone) 1 alpha subcomplex subunit 13 [K11353]

Modules complete in this genome:
  Succinate dehydrogenase (ubiquinone) (M00148)
